Organism: Desulfohalobium retbaense DSM 5692. Proteins placed by automatic annotation (unreviewed entries).

Other members. Genes: Dret_0369 (C8X046)

Pathway: UDP-alpha-D-xylose biosynthesis (nucleotide-sugar biosynthesis) in Desulfohalobium retbaense DSM 5692.
